Pathway: Amino sugar and nucleotide sugar metabolism - Hyaena hyaena (striped hyena)
KEGG pathway hhv00520
Organism: Hyaena hyaena (striped hyena) (Eukaryotes > Animals > Mammals > Carnivora)
The steps and any description are KEGG's general ones. This genome's genes are matched to them by orthology.
Class: Metabolism > Glycan biosynthesis and metabolism

UDP-GlcNAc biosynthesis, eukaryotes, Fru-6P => UDP-GlcNAc (module M00892, complete in this genome):
Step 1: D-Fructose 6-phosphate => D-Glucosamine 6-phosphate. L-Glutamine + D-Fructose 6-phosphate <=> L-Glutamate + D-Glucosamine 6-phosphate (R00768, EC 2.6.1.16). Catalysed by glutamine---fructose-6-phosphate transaminase (isomerizing): 120219777, GFPT1 (120236631), GFPT2 (120245696).
Step 2: D-Glucosamine 6-phosphate => N-Acetyl-D-glucosamine 6-phosphate. Acetyl-CoA + D-Glucosamine 6-phosphate <=> CoA + N-Acetyl-D-glucosamine 6-phosphate (R02058, EC 2.3.1.4). Catalysed by glucosamine-phosphate N-acetyltransferase: GNPNAT1 (120237279).
Step 3: N-Acetyl-D-glucosamine 6-phosphate <=> N-Acetyl-alpha-D-glucosamine 1-phosphate (R08193, EC 5.4.2.3). Catalysed by phosphoacetylglucosamine mutase: PGM3 (120243548).
Step 4: N-Acetyl-alpha-D-glucosamine 1-phosphate => UDP-N-acetyl-alpha-D-glucosamine. UTP + N-Acetyl-alpha-D-glucosamine 1-phosphate <=> Diphosphate + UDP-N-acetyl-alpha-D-glucosamine (R00416, EC 2.7.7.23). Catalysed by UDP-N-acetylglucosamine/UDP-N-acetylgalactosamine diphosphorylase: UAP1L1 (120226443), UAP1 (120241059).

UDP-Glc biosynthesis, Glc => UDP-Glc (module M00549, complete in this genome):
Step 1: alpha-D-Glucose => alpha-D-Glucose 6-phosphate. ATP + alpha-D-Glucose <=> ADP + alpha-D-Glucose 6-phosphate (R01786, EC 2.7.1.1, 2.7.1.2). Catalysed by hexokinase: HK1 (120232483), HKDC1 (120232497), HK3 (120236784), HK2 (120237003); glucokinase: GCK (120238910).
Step 2: alpha-D-Glucose 6-phosphate <=> D-Glucose 1-phosphate. D-Glucose 1-phosphate <=> alpha-D-Glucose 6-phosphate (R00959, EC 5.4.2.2). Catalysed by phosphoglucomutase: PGM1 (120232637); phosphoglucomutase / phosphopentomutase: PGM2 (120228548).
Step 3: D-Glucose 1-phosphate <=> UDP-glucose. UTP + D-Glucose 1-phosphate <=> Diphosphate + UDP-glucose (R00289, EC 2.7.7.9). Catalysed by UTP--glucose-1-phosphate uridylyltransferase: UGP2 (120239067).

GDP-Man biosynthesis, Man => GDP-Man (module M01015, complete in this genome):
Step 1: D-Mannose => D-Mannose 6-phosphate. ATP + D-Mannose <=> ADP + D-Mannose 6-phosphate (R01326, EC 2.7.1.1). Catalysed by hexokinase: HK1, HKDC1, HK3, HK2.
Step 2: D-Mannose 6-phosphate <=> D-Mannose 1-phosphate (R01818, EC 5.4.2.8). Catalysed by phosphomannomutase: PMM1 (120235313), PMM2 (120239817).
Step 3: D-Mannose 1-phosphate <=> GDP-mannose. GTP + D-Mannose 1-phosphate <=> Diphosphate + GDP-mannose (R00885, EC 2.7.7.13). Catalysed by mannose-1-phosphate guanylyltransferase: GMPPA (120219817), GMPPB (120229405).

UDP-Gal biosynthesis, Gal => UDP-Gal (module M00554, complete in this genome):
Step 1: alpha-D-Galactose => alpha-D-Galactose 1-phosphate. ATP + alpha-D-Galactose <=> ADP + alpha-D-Galactose 1-phosphate (R01092, EC 2.7.1.6). Catalysed by galactokinase: GALK1 (120228306).
Step 2: alpha-D-Galactose 1-phosphate <=> UDP-alpha-D-galactose. UDP-glucose + alpha-D-Galactose 1-phosphate <=> D-Glucose 1-phosphate + UDP-alpha-D-galactose (R00955, EC 2.7.7.12). Catalysed by UDPglucose--hexose-1-phosphate uridylyltransferase: GALT (120241713).

GDP-L-Fuc biosynthesis, L-Fuc => GDP-L-Fuc (module M01001, complete in this genome):
Step 1: L-Fucose => L-Fucose 1-phosphate. ATP + L-Fucose <=> ADP + L-Fucose 1-phosphate (R03161, EC 2.7.1.52). Catalysed by fucokinase: FCSK (120223359).
Step 2: L-Fucose 1-phosphate <=> GDP-L-fucose. GTP + L-Fucose 1-phosphate <=> Diphosphate + GDP-L-fucose (R01951, EC 2.7.7.30). Catalysed by fucose-1-phosphate guanylyltransferase: FPGT (120226013).

UDP-Xyl/L-Ara biosynthesis, UDP-Glc => UDP-Xyl => UDP-L-Ala (module M00997, partly present):
Step 1: UDP-glucose => UDP-glucuronate. UDP-glucose + H2O + 2 NAD+ <=> UDP-glucuronate + 2 NADH + 2 H+ (R00286, EC 1.1.1.22). Catalysed by UDPglucose 6-dehydrogenase: UGDH (120228510).
Step 2: UDP-glucuronate => UDP-D-xylose. UDP-glucuronate <=> UDP-D-xylose + CO2 (R01384, EC 4.1.1.35). Catalysed by UDP-glucuronate decarboxylase: UXS1 (120221196).
Step 3: UDP-D-xylose <=> UDP-L-arabinose. Reaction R01473. No gene is listed for this step.

Further reactions:
  N-Acetyl-alpha-D-galactosamine 1-phosphate <=> UDP-N-acetyl-D-galactosamine. UTP + N-Acetyl-alpha-D-galactosamine 1-phosphate <=> Diphosphate + UDP-N-acetyl-D-galactosamine (R10183, EC 2.7.7.83). Catalysed by UDP-N-acetylglucosamine/UDP-N-acetylgalactosamine diphosphorylase: UAP1L1, UAP1.
  N-Acetyl-D-glucosamine => N-Acetyl-D-glucosamine 6-phosphate. ATP + N-Acetyl-D-glucosamine <=> ADP + N-Acetyl-D-glucosamine 6-phosphate (R01201, EC 2.7.1.59). Catalysed by N-acetylglucosamine kinase: NAGK (120236647).
  D-Fructose 6-phosphate <=> D-Mannose 6-phosphate. D-Mannose 6-phosphate <=> D-Fructose 6-phosphate (R00772, EC 5.3.1.8). Catalysed by mannose-6-phosphate isomerase: MPI (120235719).
  UDP-glucose <=> UDP-alpha-D-galactose (R00291, EC 5.1.3.2). Catalysed by UDP-glucose 4-epimerase: GALE (120231301).
  D-Glucosamine 6-phosphate => D-Fructose 6-phosphate. D-Glucosamine 6-phosphate + H2O <=> D-Fructose 6-phosphate + Ammonia (R00765, EC 3.5.99.6). Catalysed by glucosamine-6-phosphate deaminase: GNPDA2 (120222986), GNPDA1 (120234373).
  Chitin => N-Acetyl-D-glucosamine. Chitin + H2O <=> N-Acetyl-D-glucosamine + Chitin (R01206, EC 3.2.1.14). Catalysed by chitinase: CHIA (120223482), CHIT1 (120228960).
  N-Acetyl-D-glucosamine <=> N-Acetyl-D-mannosamine (R01207, EC 5.1.3.8). Catalysed by N-acylglucosamine 2-epimerase: RENBP (120221707).
  N-Acetyl-D-mannosamine => N-Acetyl-D-mannosamine 6-phosphate. ATP + N-Acetyl-D-mannosamine <=> ADP + N-Acetyl-D-mannosamine 6-phosphate (R02705, EC 2.7.1.60). Catalysed by bifunctional UDP-N-acetylglucosamine 2-epimerase / N-acetylmannosamine kinase: GNE (120233505).
  N-Acetyl-D-glucosamine 6-phosphate => D-Glucosamine 6-phosphate. N-Acetyl-D-glucosamine 6-phosphate + H2O <=> D-Glucosamine 6-phosphate + Acetate (R02059, EC 3.5.1.25). Catalysed by N-acetylglucosamine-6-phosphate deacetylase: AMDHD2 (120241599).
  D-Glucosamine => D-Glucosamine 6-phosphate. ATP + D-Glucosamine <=> ADP + D-Glucosamine 6-phosphate (R01961, EC 2.7.1.1). Catalysed by hexokinase: HK1, HKDC1, HK3, HK2.
  Chitin => Chitobiose. Chitin + H2O <=> Chitobiose + Chitin (R02334, EC 3.2.1.14). Catalysed by chitinase: CHIA, CHIT1.
  Chitobiose => N-Acetyl-D-glucosamine. Chitobiose + H2O <=> 2 N-Acetyl-D-glucosamine (R00022, EC 3.2.1.52). Catalysed by hexosaminidase: HEXA (120235507), HEXB (120238369).
  alpha-D-Glucose 6-phosphate <=> beta-D-Fructose 6-phosphate (R02740, EC 5.3.1.9). Catalysed by glucose-6-phosphate isomerase: GPI (120231735).
  alpha-D-Glucose 6-phosphate <=> D-Fructose 6-phosphate (R13199, EC 5.3.1.9). Catalysed by glucose-6-phosphate isomerase: GPI.
  D-Fructose => D-Fructose 6-phosphate. ATP + D-Fructose <=> ADP + D-Fructose 6-phosphate (R00760, EC 2.7.1.1). Catalysed by hexokinase: HK1, HKDC1, HK3, HK2.
  N-Acetyl-D-galactosamine => N-Acetyl-alpha-D-galactosamine 1-phosphate. N-Acetyl-D-galactosamine + ATP <=> N-Acetyl-alpha-D-galactosamine 1-phosphate + ADP (R08967, EC 2.7.1.157). Catalysed by N-acetylgalactosamine kinase: GALK2 (120235044).

Compounds on the reference map, across all species:
UDP-glucose; D-Glucose; UDP-N-acetyl-alpha-D-glucosamine; UDP-alpha-D-galactose; D-Fructose 6-phosphate; D-Fructose; GDP-mannose; D-Glucose 1-phosphate; N-Acetyl-D-glucosamine; D-Mannose; UDP-glucuronate; D-Xylose; UDP-D-xylose; D-Glucuronate; UDP-N-acetyl-D-galactosamine; D-Arabinose; L-Arabinose; alpha-D-Glucose; D-Mannose 6-phosphate; GDP-L-fucose; D-Glucosamine; D-Galacturonate; D-Glucosamine 6-phosphate; N-Acetyl-D-glucosamine 6-phosphate; GDP-glucose; alpha-D-Galactose 1-phosphate; Chitin; ADP-glucose; CDP-glucose; UDP-D-galacturonate; D-Mannose 1-phosphate; N-Acetyl-D-mannosamine; alpha-D-Glucose 6-phosphate; Pectin; Chitosan; dTDP-glucose; UDP-L-arabinose; GDP-D-mannuronate; alpha-D-Galactose; L-Fucose; UDP-N-acetylmuramate; N-Acetyl-D-galactosamine; UDP-N-acetyl-D-mannosamine; UDP-apiose; Chitobiose; D-Galactosamine; GDP-L-galactose; 1,4-beta-D-Xylan; Arabinan; N-Acetylmuramate; L-Fucose 1-phosphate; UDP-alpha-D-galactofuranose; alpha-D-Xylose 1-phosphate; beta-L-Arabinose 1-phosphate; 1-Phospho-alpha-D-galacturonate; N-Acetyl-D-mannosamine 6-phosphate; N-Acetyl-alpha-D-glucosamine 1-phosphate; UDP-N-acetyl-3-(1-carboxyvinyl)-D-glucosamine; D-Glucuronate 1-phosphate; D-Glucosaminide; alpha-D-Glucosamine 1-phosphate; N-Acetyl-D-galactosamine 6-phosphate; D-Galactosamine 6-phosphate; UDP-6-sulfoquinovose; GDP-L-gulose; alpha-D-Arabinopyranose 1-phosphate; N-Acetylmuramic acid 6-phosphate; GDP-D-arabinopyranose; N-Acetyl-alpha-D-galactosamine 1-phosphate; UDP-L-arabinofuranose; 1,6-Anhydro-N-acetyl-beta-muramate; N-Acetylmuramic acid alpha-1-phosphate; alpha-D-Galactosamine 1-phosphate

Modules complete in this genome:
  UDP-Glc biosynthesis, Glc => UDP-Glc (M00549)
  UDP-Gal biosynthesis, Gal => UDP-Gal (M00554)
  UDP-GlcNAc biosynthesis, eukaryotes, Fru-6P => UDP-GlcNAc (M00892)
  UDP-GlcNAc biosynthesis, GlcNAc => UDP-GlcNAc (M01003)
  GDP-Man biosynthesis, Man => GDP-Man (M01015)
  GDP-L-Fuc biosynthesis, L-Fuc => GDP-L-Fuc (M01001)
  GDP-Man biosynthesis, Fru-6P => GDP-Man (M01000)

Related pathways:
  Glycolysis / Gluconeogenesis; Pentose and glucuronate interconversions; Fructose and mannose metabolism; Galactose metabolism; Ascorbate and aldarate metabolism; Starch and sucrose metabolism; N-Glycan biosynthesis; Neomycin, kanamycin and gentamicin biosynthesis; Biosynthesis of various nucleotide sugars
